poly-hydroxy fatty acids biosynthesis

Organism: Ricinus communis
Source: CastorbeanCyc enzyme list, placed on PMN pathways by enzyme name (computationally predicted pathway/genome database)

Reactions in order:
1. α-linolenate + NADPH + dioxygen + H+ => (9Z,12Z)-15,16-epoxyoctadeca-9,12-dienoate + NADP+ + H2O (EC 1.14.13; RXN-12139)
   enzyme: linolenate epoxidase, encoded by 30073.T000046, 29083.T000002, 29428.T000002, 29581.T000007, 30148.T000075, 30148.T000076, 30148.T000077, 30148.T000080, 30148.T000082, 29827.T000078, 29842.T000122, 29842.T000123
2. (9Z,12Z)-15,16-epoxyoctadeca-9,12-dienoate + H2O => (9Z,12Z)-15,16-dihydroxyoctadeca-9,12-dienoate (EC 3.3.2.10; RXN-12140)
   no enzyme is linked to this step in the database
3. α-linolenate + dioxygen + NADPH + H+ => (12Z,15Z)-9,10-epoxyoctadeca-12,15-dienoate + NADP+ + H2O (EC 1.14.13; RXN-12137)
   enzyme: linolenate epoxidase, encoded by 30073.T000046, 29083.T000002, 29428.T000002, 29581.T000007, 30148.T000075, 30148.T000076, 30148.T000077, 30148.T000080, 30148.T000082, 29827.T000078, 29842.T000122, 29842.T000123
4. (12Z,15Z)-9,10-epoxyoctadeca-12,15-dienoate + H2O => (12Z,15Z)-9,10-dihydroxyoctadeca-12,15-dienoate (EC 3.3.2.10; RXN-12141)
   no enzyme is linked to this step in the database
5. α-linolenate + dioxygen + NADPH + H+ => (9Z,15Z)-12,13-epoxy-octadeca-9,15-dienoate + NADP+ + H2O (EC 1.14.13; RXN-12138)
   enzyme: linolenate epoxidase, encoded by 30073.T000046, 29083.T000002, 29428.T000002, 29581.T000007, 30148.T000075, 30148.T000076, 30148.T000077, 30148.T000080, 30148.T000082, 29827.T000078, 29842.T000122, 29842.T000123
6. (9Z,15Z)-12,13-epoxy-octadeca-9,15-dienoate + H2O => (9Z,15Z)-12,13-dihydroxyoctadeca-9,15-dienoate (EC 3.3.2.10; RXN-12142)
   no enzyme is linked to this step in the database
7. a [glycerolipid]-linoleate + 2 ferrocytochrome b5 + dioxygen + 2 H+ => a [glycerolipid]-vernolate + 2 ferricytochrome b5 + H2O (EC 1.14.18; RXN-9703)
   enzyme: linoleate 12-epoxygenase, encoded by 30073.T000046, 29083.T000002, 29428.T000002, 29581.T000007, 30148.T000075, 30148.T000076, 30148.T000077, 30148.T000080, 30148.T000082, 29827.T000078, 29842.T000122, 29842.T000123
8. vernolate + NADPH + dioxygen + H+ => 9,10-12,13-diepoxyoctadecanoate + NADP+ + H2O (EC 1.14.13; RXN-12136)
   enzyme: vernolate expoxidase, encoded by 30073.T000046, 29083.T000002, 29428.T000002, 29581.T000007, 30148.T000075, 30148.T000076, 30148.T000077, 30148.T000080, 30148.T000082, 29827.T000078, 29842.T000122, 29842.T000123
9. vernolate + H2O => (9Z)-12,13-dihydroxyoctadeca-9-enoate (EC 3.3.2.10; RXN-12134)
   no enzyme is linked to this step in the database
10. (9Z)-12,13-dihydroxyoctadeca-9-enoate + dioxygen + NADPH + H+ => (9Z)-12,13,17-trihydroxyoctadeca-9-enoate + NADP+ + H2O (EC 1.14.13; RXN-12135)
   no enzyme is linked to this step in the database
11. oleate + NADPH + dioxygen + H+ => 9,10-epoxystearate + NADP+ + H2O (EC 1.14.13; RXN-12143)
   enzyme: oleate epoxidase, encoded by 30073.T000046, 29083.T000002, 29428.T000002, 29581.T000007, 30148.T000075, 30148.T000076, 30148.T000077, 30148.T000080, 30148.T000082, 29827.T000078, 29842.T000122, 29842.T000123

Genes (12): 30073.T000046, 29083.T000002, 29428.T000002, 29581.T000007, 30148.T000075, 30148.T000076, 30148.T000077, 30148.T000080, 30148.T000082, 29827.T000078, 29842.T000122, 29842.T000123

Identifier: PWY-6710
Synonyms: free fatty acid epoxidation via a P450
Pathway class: Hydroxylated Fatty Acid Biosynthesis
Linked pathways: 9,10-epoxystearate -> cutin biosynthesis
Evidence in the reference record: experimental
References: PMID 19120447

Summary (from the reference record of this pathway):
An Arabidopsis cytochrome P450, CYP77A4, was shown to catalyze expoxidation of free fatty acids, the first one of its kind characterized in plants [PMID 19120447]. The epoxides can be further metabolized by epoxide hydrolases and fatty acid hydroxylases to diols and poly-hydroxy fatty acids. Some of the derived metabolites are cutin monomers, i.e. 18-hydroxy-9,10-epoxystearate (see cutin biosynthesis), some others have antifungal properties possibly involved in plant defense, i.e. 12,13,17-trihydroxyoctadeca-9-enoate.
